Fatty acid beta-oxidation in Chinchilla lanigera

Class: Lipid metabolism. Proteins placed by automatic annotation (unreviewed entries).

Member: carnitine O-palmitoyltransferase (EC 2.3.1.21). Genes: CPT1B (A0A8C2W7C0), CPT1A (A0A8C2WAI4)
  (R)-carnitine + hexadecanoyl-CoA = O-hexadecanoyl-(R)-carnitine + CoA [RHEA:12661]
Member: carnitine O-palmitoyltransferase (EC 2.3.1.21); carnitine O-octanoyltransferase (EC 2.3.1.137). Genes: CPT2 (A0A8C2VGK5)
  (R)-carnitine + hexadecanoyl-CoA = O-hexadecanoyl-(R)-carnitine + CoA [RHEA:12661]
  octanoyl-CoA + (R)-carnitine = O-octanoyl-(R)-carnitine + CoA [RHEA:17177]
  4,8-dimethylnonanoyl-CoA + (R)-carnitine = O-4,8-dimethylnonanoyl-(R)-carnitine + CoA [RHEA:44860]
  decanoyl-CoA + (R)-carnitine = O-decanoyl-(R)-carnitine + CoA [RHEA:44828]
  (R)-carnitine + octadecanoyl-CoA = O-octadecanoyl-(R)-carnitine + CoA [RHEA:44840]
  dodecanoyl-CoA + (R)-carnitine = O-dodecanoyl-R-carnitine + CoA [RHEA:40279]
  (9Z)-tetradecenoyl-CoA + (R)-carnitine = O-(9Z)-tetradecenoyl-(R)-carnitine + CoA [RHEA:44848]
  eicosanoyl-CoA + (R)-carnitine = O-eicosanoyl-(R)-carnitine + CoA [RHEA:44844]
  tetradecanoyl-CoA + (R)-carnitine = O-tetradecanoyl-(R)-carnitine + CoA [RHEA:44832]
  (R)-carnitine + (9Z)-octadecenoyl-CoA = O-(9Z)-octadecenoyl-(R)-carnitine + CoA [RHEA:44856]
  (5Z)-tetradecenoyl-CoA + (R)-carnitine = O-(5Z)-tetradecenoyl-(R)-carnitine + CoA [RHEA:44852]
Member: enoyl-CoA hydratase (EC 4.2.1.17); long-chain-3-hydroxyacyl-CoA dehydrogenase (EC 1.1.1.211). Genes: HADHA (A0A8C2VK25)
  a (3S)-3-hydroxyacyl-CoA = a (2E)-enoyl-CoA + H2O [RHEA:16105]
  a 4-saturated-(3S)-3-hydroxyacyl-CoA = a (3E)-enoyl-CoA + H2O [RHEA:20724]
  (3S)-hydroxyhexadecanoyl-CoA + NAD(+) = 3-oxohexadecanoyl-CoA + NADH + H(+) [RHEA:31159]
  (3S)-hydroxydecanoyl-CoA + NAD(+) = 3-oxodecanoyl-CoA + NADH + H(+) [RHEA:31187]
  (3S)-hydroxyhexadecanoyl-CoA = (2E)-hexadecenoyl-CoA + H2O [RHEA:31163]
  (3S)-hydroxyoctanoyl-CoA + NAD(+) = 3-oxooctanoyl-CoA + NADH + H(+) [RHEA:31195]
  (3S)-hydroxytetradecanoyl-CoA + NAD(+) = 3-oxotetradecanoyl-CoA + NADH + H(+) [RHEA:31167]
  (3S)-3-hydroxydodecanoyl-CoA + NAD(+) = 3-oxododecanoyl-CoA + NADH + H(+) [RHEA:31179]
  (3S)-hydroxyoctanoyl-CoA = (2E)-octenoyl-CoA + H2O [RHEA:31199]
  (3S)-3-hydroxydodecanoyl-CoA = (2E)-dodecenoyl-CoA + H2O [RHEA:31075]
  a long-chain (3S)-3-hydroxy fatty acyl-CoA + NAD(+) = a long-chain 3-oxo-fatty acyl-CoA + NADH + H(+) [RHEA:52656]
  1'-[1,2-di-(9Z,12Z-octadecadienoyl)-sn-glycero-3-phospho]-3'-[1-(9Z,12Z-octadecadienoyl)-sn-glycero-3-phospho]-glycerol + (9Z,12Z)-octadecadienoyl-CoA = 1',3'-bis-[1,2-di-(9Z,12Z-octadecadienoyl)-sn-glycero-3-phospho]-glycerol + CoA [RHEA:43672]
  1'-[1,2-di-(9Z,12Z-octadecadienoyl)-sn-glycero-3-phospho]-3'-[1-(9Z,12Z-octadecadienoyl)-sn-glycero-3-phospho]-glycerol + (9Z)-octadecenoyl-CoA = 1'-[1,2-di-(9Z,12Z-octadecadienoyl)-sn-glycero-3-phospho]-3'-[1-(9Z,12Z-octadecadienoyl)-2-(9Z-octadecenoyl)-sn-glycero-3-phospho]-glycerol + CoA [RHEA:43676]
  1'-[1,2-di-(9Z,12Z-octadecadienoyl)-sn-glycero-3-phospho]-3'-[1-(9Z,12Z-octadecadienoyl)-sn-glycero-3-phospho]-glycerol + hexadecanoyl-CoA = 1'-[1,2-di-(9Z,12Z-octadecadienoyl)-sn-glycero-3-phospho]-3'-[1-(9Z,12Z-octadecadienoyl)-2-hexadecanoyl-sn-glycero-3-phospho]-glycerol + CoA [RHEA:43680]
Member: carnitine O-octanoyltransferase (EC 2.3.1.137). Genes: CROT (A0A8C2UM36)
  octanoyl-CoA + (R)-carnitine = O-octanoyl-(R)-carnitine + CoA [RHEA:17177]
  4,8-dimethylnonanoyl-CoA + (R)-carnitine = O-4,8-dimethylnonanoyl-(R)-carnitine + CoA [RHEA:44860]
Member: 3-hydroxyacyl-CoA dehydrogenase (EC 1.1.1.35); enoyl-CoA hydratase (EC 4.2.1.17); Delta(3)-Delta(2)-enoyl-CoA isomerase (EC 5.3.3.8). Genes: LOC102013725 (A0A8C2VLD1)
  a (3S)-3-hydroxyacyl-CoA + NAD(+) = a 3-oxoacyl-CoA + NADH + H(+) [RHEA:22432]
  a 4-saturated-(3S)-3-hydroxyacyl-CoA = a (3E)-enoyl-CoA + H2O [RHEA:20724]
  a (3E)-enoyl-CoA = a 4-saturated (2E)-enoyl-CoA [RHEA:45228]
  a (3Z)-enoyl-CoA = a 4-saturated (2E)-enoyl-CoA [RHEA:45900]
  (3S)-hydroxyhexadecanoyl-CoA + NAD(+) = 3-oxohexadecanoyl-CoA + NADH + H(+) [RHEA:31159]
  (3S)-hydroxyhexanoyl-CoA = (2E)-hexenoyl-CoA + H2O [RHEA:30547]
  (3S)-hydroxydecanoyl-CoA = (2E)-decenoyl-CoA + H2O [RHEA:31191]
  (3S)-hydroxydecanoyl-CoA + NAD(+) = 3-oxodecanoyl-CoA + NADH + H(+) [RHEA:31187]
  (3E)-decenoyl-CoA = (2E)-decenoyl-CoA [RHEA:45752]
  (3E)-hexenoyl-CoA = (2E)-hexenoyl-CoA [RHEA:45736]
  (3S)-hydroxyhexadecanoyl-CoA = (2E)-hexadecenoyl-CoA + H2O [RHEA:31163]
  (3E,5Z)-tetradecadienoyl-CoA = (2E,5Z)-tetradecadienoyl-CoA [RHEA:47464]
  (3E,5Z)-octadienoyl-CoA = (2E,5Z)-octadienoyl-CoA [RHEA:49932]
  (3Z)-hexenoyl-CoA = (2E)-hexenoyl-CoA [RHEA:45748]
  (2S,3S)-3-hydroxy-2-methylbutanoyl-CoA = (2E)-2-methylbut-2-enoyl-CoA + H2O [RHEA:31119]
  (3S)-hydroxyhexadecanedioyl-CoA + NAD(+) = 3-oxohexadecanedioyl-CoA + NADH + H(+) [RHEA:40267]
  (2E)-hexadecenedioyl-CoA + H2O = (3S)-hydroxyhexadecanedioyl-CoA [RHEA:40259]
Member: 3-hydroxyacyl-CoA dehydrogenase (EC 1.1.1.35); enoyl-CoA hydratase (EC 4.2.1.17); Delta(3)-Delta(2)-enoyl-CoA isomerase (EC 5.3.3.8). Genes: LOC102012761 (A0A8C2YT01)
  a (3S)-3-hydroxyacyl-CoA + NAD(+) = a 3-oxoacyl-CoA + NADH + H(+) [RHEA:22432]
  a 4-saturated-(3S)-3-hydroxyacyl-CoA = a (3E)-enoyl-CoA + H2O [RHEA:20724]
  a (3E)-enoyl-CoA = a 4-saturated (2E)-enoyl-CoA [RHEA:45228]
  a (3Z)-enoyl-CoA = a 4-saturated (2E)-enoyl-CoA [RHEA:45900]
  (3S)-hydroxyhexadecanoyl-CoA + NAD(+) = 3-oxohexadecanoyl-CoA + NADH + H(+) [RHEA:31159]
  (3S)-hydroxyhexanoyl-CoA = (2E)-hexenoyl-CoA + H2O [RHEA:30547]
  (3S)-hydroxydecanoyl-CoA = (2E)-decenoyl-CoA + H2O [RHEA:31191]
  (3S)-hydroxydecanoyl-CoA + NAD(+) = 3-oxodecanoyl-CoA + NADH + H(+) [RHEA:31187]
  (3E)-decenoyl-CoA = (2E)-decenoyl-CoA [RHEA:45752]
  (3E)-hexenoyl-CoA = (2E)-hexenoyl-CoA [RHEA:45736]
  (3S)-hydroxyhexadecanoyl-CoA = (2E)-hexadecenoyl-CoA + H2O [RHEA:31163]
  (3E,5Z)-tetradecadienoyl-CoA = (2E,5Z)-tetradecadienoyl-CoA [RHEA:47464]
  (3E,5Z)-octadienoyl-CoA = (2E,5Z)-octadienoyl-CoA [RHEA:49932]
  (3Z)-hexenoyl-CoA = (2E)-hexenoyl-CoA [RHEA:45748]
  (2E)-hexadecenedioyl-CoA + H2O = (3S)-hydroxyhexadecanedioyl-CoA [RHEA:40259]
  (2S,3S)-3-hydroxy-2-methylbutanoyl-CoA = (2E)-2-methylbut-2-enoyl-CoA + H2O [RHEA:31119]
  (3S)-hydroxyhexadecanedioyl-CoA + NAD(+) = 3-oxohexadecanedioyl-CoA + NADH + H(+) [RHEA:40267]
Member: enoyl-CoA hydratase 2 (EC 4.2.1.119); (3R)-hydroxyacyl-CoA dehydrogenase (EC 1.1.1.n12); 3alpha,7alpha,12alpha-trihydroxy-5beta-cholest-24-enoyl-CoA hydratase (EC 4.2.1.107). Genes: HSD17B4 (A0A8C2W9X1)
  a (3R)-3-hydroxyacyl-CoA = a (2E)-enoyl-CoA + H2O [RHEA:26526]
  a (3R)-3-hydroxyacyl-CoA + NAD(+) = a 3-oxoacyl-CoA + NADH + H(+) [RHEA:32711]
  (3R)-hydroxyoctanoyl-CoA + NAD(+) = 3-oxooctanoyl-CoA + NADH + H(+) [RHEA:40191]
  (3R)-hydroxyhexadecanedioyl-CoA + NAD(+) = 3-oxohexadecanedioyl-CoA + NADH + H(+) [RHEA:40263]
  (3R)-3-hydroxydecanoyl-CoA + NAD(+) = 3-oxodecanoyl-CoA + NADH + H(+) [RHEA:45832]
  (2E)-octenoyl-CoA + H2O = (3R)-hydroxyoctanoyl-CoA [RHEA:40187]
  (3R)-hydroxyhexadecanoyl-CoA = (2E)-hexadecenoyl-CoA + H2O [RHEA:39159]
  (3R)-3-hydroxydecanoyl-CoA = (2E)-decenoyl-CoA + H2O [RHEA:45992]
  (24R,25R)-3alpha,7alpha,12alpha,24-tetrahydroxy-5beta-cholestan-26-oyl-CoA + NAD(+) = 3alpha,7alpha,12alpha-trihydroxy-24-oxo-5beta-cholestan-26-oyl-CoA + NADH + H(+) [RHEA:47088]
  (24R,25R)-3alpha,7alpha,12alpha,24-tetrahydroxy-5beta-cholestan-26-oyl-CoA = (24E)-3alpha,7alpha,12alpha-trihydroxy-5beta-cholest-24-en-26-oyl-CoA + H2O [RHEA:18933]
  (2E)-hexadecenedioyl-CoA + H2O = (3R)-hydroxyhexadecanedioyl-CoA [RHEA:40255]
  (3R)-hydroxyhexadecanoyl-CoA + NAD(+) = 3-oxohexadecanoyl-CoA + NADH + H(+) [RHEA:40243]
Other members. Genes: ENSCLAG00000013437.1 (A0A8C2VVV2)
